Pathway: Butanoate metabolism - Variibacter gotjawalensis
KEGG pathway vgo00650
Organism: Variibacter gotjawalensis (Prokaryotes > Bacteria > Alphaproteobacteria > Variibacter)
Derived from the reference map by orthology, which does not show that the pathway is active here.
Class: Metabolism > Carbohydrate metabolism

Ketone body biosynthesis, acetyl-CoA => acetoacetate/3-hydroxybutyrate/acetone (module M00088, partly present)
Step 1: Acetyl-CoA <=> Acetoacetyl-CoA. 2 Acetyl-CoA <=> CoA + Acetoacetyl-CoA (R00238, EC 2.3.1.9). Catalysed by acetyl-CoA C-acetyltransferase: GJW-30_1_00150, GJW-30_1_00613, phbA (GJW-30_1_00836), fadA_1 (GJW-30_1_02463), pcaF_2 (GJW-30_1_03244), GJW-30_1_03945.
Step 2: Acetoacetyl-CoA + Acetyl-CoA => (S)-3-Hydroxy-3-methylglutaryl-CoA. Reaction R01978. No gene is listed for this step.
Step 3: (S)-3-Hydroxy-3-methylglutaryl-CoA => Acetoacetate + Acetyl-CoA. (S)-3-Hydroxy-3-methylglutaryl-CoA <=> Acetyl-CoA + Acetoacetate (R01360, EC 4.1.3.4). Catalysed by hydroxymethylglutaryl-CoA lyase: yngG (GJW-30_1_02167).
Step 4: Acetoacetate <=> (R)-3-Hydroxybutanoate. (R)-3-Hydroxybutanoate + NAD+ <=> Acetoacetate + NADH + H+ (R01361, EC 1.1.1.30). Catalysed by 3-hydroxybutyrate dehydrogenase: bdhA (GJW-30_1_00425).
Step 5: From the product of step 3: Acetoacetate => Acetone. Acetoacetate <=> Acetone + CO2 (R01366, EC 4.1.1.4). Catalysed by acetoacetate decarboxylase: adc_1 (GJW-30_1_03383), adc_2 (GJW-30_1_03970).

GABA (gamma-Aminobutyrate) shunt (module M00027, partly present)
Step 1: L-Glutamate => 4-Aminobutanoate. Reaction R00261. No gene is listed for this step.
Step 2: 4-Aminobutanoate <=> Succinate semialdehyde. 4-Aminobutanoate + 2-Oxoglutarate <=> Succinate semialdehyde + L-Glutamate (R01648, EC 2.6.1.19). Catalysed by 4-aminobutyrate aminotransferase: puuE (GJW-30_1_03809).
Step 3: Succinate semialdehyde => Succinate. Succinate semialdehyde + NAD+ + H2O <=> Succinate + NADH + H+ (R00713, EC 1.2.1.16). Catalysed by succinate-semialdehyde dehydrogenase / glutarate-semialdehyde dehydrogenase: araE (GJW-30_1_02740), davD (GJW-30_1_03808). Alternatively: Succinate semialdehyde + NADP+ + H2O <=> Succinate + NADPH + H+ (R00714, EC 1.2.1.16, 1.2.1.79). Catalysed by succinate-semialdehyde dehydrogenase / glutarate-semialdehyde dehydrogenase: araE, davD.

Further reactions
  Acetoacetate <=> Acetoacetyl-CoA. Succinyl-CoA + Acetoacetate <=> Succinate + Acetoacetyl-CoA (R00410, EC 2.8.3.5). Catalysed by 3-oxoacid CoA-transferase subunit A: scoA (GJW-30_1_00466); 3-oxoacid CoA-transferase subunit B: scoB (GJW-30_1_00465).
  Methyl acetate => Methanol. Methyl acetate + H2O <=> Acetate + Methanol (R10705, EC 3.1.1.114). Catalysed by methyl acetate hydrolase: estB_3 (GJW-30_1_02843), estB_4 (GJW-30_1_04022).
  Succinate <=> Fumarate. Quinone + Succinate <=> Hydroquinone + Fumarate (R02164, EC 1.3.5.1). Catalysed by succinate dehydrogenase flavoprotein subunit: sdhA (GJW-30_1_01253); succinate dehydrogenase iron-sulfur subunit: sdhB_2 (GJW-30_1_01254); succinate dehydrogenase cytochrome b subunit: sdhC (GJW-30_1_01251); succinate dehydrogenase membrane anchor subunit: GJW-30_1_01252; succinate dehydrogenase flavoprotein subunit: frdA (GJW-30_1_00143); succinate dehydrogenase iron-sulfur subunit: sdhB_1 (GJW-30_1_00136); succinate dehydrogenase subunit C: GJW-30_1_00137; succinate dehydrogenase subunit D: GJW-30_1_00138.
  (R)-Malate <=> Pyruvate. (R)-Malate + NAD+ <=> Pyruvate + CO2 + NADH + H+ (R00215, EC 1.1.1.83). Catalysed by tartrate dehydrogenase/decarboxylase / D-malate dehydrogenase: ttuC (GJW-30_1_00485), dmlA (GJW-30_1_00811).
  Pyruvate => (S)-2-Acetolactate. (S)-2-Acetolactate + CO2 <=> 2 Pyruvate (R00226, EC 2.2.1.6). Catalysed by acetolactate synthase I/II/III large subunit: ilvB_1 (GJW-30_1_00617), ilvX (GJW-30_1_00821), ilvG_2 (GJW-30_1_00965), ilvI_1 (GJW-30_1_01896), aruI (GJW-30_1_03484); acetolactate synthase I/III small subunit: ilvH (GJW-30_1_01898).
  Pyruvate => Acetyl-CoA. 2 Reduced ferredoxin + Acetyl-CoA + CO2 + 2 H+ <=> 2 Oxidized ferredoxin + Pyruvate + CoA (R01196, EC 1.2.7.11). Catalysed by 2-oxoglutarate/2-oxoacid ferredoxin oxidoreductase subunit alpha: korA (GJW-30_1_03564); 2-oxoglutarate/2-oxoacid ferredoxin oxidoreductase subunit beta: korB (GJW-30_1_03566).
  Crotonoyl-CoA <=> (S)-3-Hydroxybutanoyl-CoA. (S)-3-Hydroxybutanoyl-CoA <=> Crotonoyl-CoA + H2O (R03026, EC 4.2.1.150, 4.2.1.17). Catalysed by enoyl-CoA hydratase: echA8_10 (GJW-30_1_04354); short-chain-enoyl-CoA hydratase: echA8_6 (GJW-30_1_02166); 3-hydroxyacyl-CoA dehydrogenase / enoyl-CoA hydratase / 3-hydroxybutyryl-CoA epimerase: fadJ_1 (GJW-30_1_02464).
  (S)-3-Hydroxybutanoyl-CoA <=> Acetoacetyl-CoA. (S)-3-Hydroxybutanoyl-CoA + NAD+ <=> Acetoacetyl-CoA + NADH + H+ (R01975, EC 1.1.1.35). Catalysed by 3-hydroxyacyl-CoA dehydrogenase / enoyl-CoA hydratase / 3-hydroxybutyryl-CoA epimerase: fadJ_1; 3-hydroxyacyl-CoA dehydrogenase: fadJ_2 (GJW-30_1_02903).
  (S)-3-Hydroxybutanoyl-CoA <=> Acetoacetyl-CoA. (S)-3-Hydroxybutanoyl-CoA + NADP+ <=> Acetoacetyl-CoA + NADPH + H+ (R01976, EC 1.1.1.157). Catalysed by 3-hydroxybutyryl-CoA dehydrogenase: mmgB (GJW-30_1_00509).
  (S)-3-Hydroxybutanoyl-CoA <=> (R)-3-Hydroxybutanoyl-CoA (R03276, EC 5.1.2.3). Catalysed by 3-hydroxyacyl-CoA dehydrogenase / enoyl-CoA hydratase / 3-hydroxybutyryl-CoA epimerase: fadJ_1.
  (R)-3-Hydroxybutanoyl-CoA <=> Acetoacetyl-CoA. (R)-3-Hydroxybutanoyl-CoA + NADP+ <=> Acetoacetyl-CoA + NADPH + H+ (R01977, EC 1.1.1.36). Catalysed by acetoacetyl-CoA reductase: phbB (GJW-30_1_00835).
  (R)-3-Hydroxybutanoyl-CoA <=> Crotonoyl-CoA. (R)-3-Hydroxybutanoyl-CoA <=> Crotonoyl-CoA + H2O (R03027, EC 4.2.1.55). Catalysed by 3-hydroxybutyryl-CoA dehydratase: phaJ (GJW-30_1_01981).
  (R)-3-Hydroxybutanoyl-CoA <=> Poly-beta-hydroxybutyrate. n (R)-3-Hydroxybutanoyl-CoA <=> Poly-beta-hydroxybutyrate + n CoA (R04254, EC 2.3.1.304). Catalysed by poly[(R)-3-hydroxyalkanoate] polymerase subunit PhaC: phbC_1 (GJW-30_1_02915), phbC_2 (GJW-30_1_03921).
  Poly-beta-hydroxybutyrate <=> (R)-3-((R)-3-Hydroxybutanoyloxy)butanoate. Poly-beta-hydroxybutyrate + H2O <=> Poly[(R)-3-hydroxybutanoate]x + (R)-3-((R)-3-Hydroxybutanoyloxy)butanoate (R05118, EC 3.1.1.75). Catalysed by poly(3-hydroxybutyrate) depolymerase: GJW-30_1_00419, GJW-30_1_03422.
  Maleic acid <=> Fumarate (R01087, EC 5.2.1.1). Catalysed by maleate isomerase: maiA (GJW-30_1_00308).
  Vinylacetyl-CoA <=> Crotonoyl-CoA (R03031, EC 5.3.3.3). Catalysed by 4-hydroxybutyryl-CoA dehydratase / vinylacetyl-CoA-Delta-isomerase: abfD (GJW-30_1_00655).
  2-Hydroxyglutarate <=> 2-Hydroxyglutaryl-CoA. Acetyl-CoA + 2-Hydroxyglutarate <=> Acetate + 2-Hydroxyglutaryl-CoA (R04000, EC 2.8.3.12). Catalysed by glutaconate CoA-transferase, subunit A: catI (GJW-30_1_03980); glutaconate CoA-transferase, subunit B: catJ (GJW-30_1_03981).
  4-Hydroxybutyryl-CoA <=> Crotonoyl-CoA. 4-Hydroxybutyryl-CoA <=> Crotonoyl-CoA + H2O (R10782, EC 4.2.1.120). Catalysed by 4-hydroxybutyryl-CoA dehydratase / vinylacetyl-CoA-Delta-isomerase: abfD.
